D-Glutamine and D-Glutamate Metabolism (SMP0384269)

Organism: Escherichia coli 042
Category: Metabolite Pathway / Metabolic
Propagated by homology from SMP0000792

Reactions among these elements
1. Adenosine triphosphate + L-Glutamic acid + Ammonia => Adenosine diphosphate + Phosphate + L-Glutamine; catalyst: Glutamine synthetase
2. Adenosine triphosphate + L-Glutamine + Ammonia => Adenosine diphosphate + Phosphate + L-Glutamine; catalyst: glutamine synthetase
3. L-Glutamic acid + Adenosine triphosphate + Ammonium => L-Glutamine + Hydrogen Ion + Adenosine diphosphate + Phosphate; catalyst: glutamine synthetase
4. L-Glutamic acid <=> D-Glutamic acid; catalyst: glutamate racemase

Proteins
glutaminase 2; glutaminase 1; Proton glutamate symport protein; Sodium/glutamate symport carrier protein; UDP-N-acetylmuramoylalanine--D-glutamate ligase; Glutamine synthetase; Glutamate racemase; UDP-N-acetylmuramate--L-alanine ligase; Glutamine transport ATP-binding protein glnQ; Glutamine transport system permease protein glnP; Glutamine-binding periplasmic protein; Glutamate/aspartate transport ATP-binding protein gltL; Glutamate/aspartate transport system permease protein gltK; Glutamate/aspartate transport system permease protein gltJ; Glutamate/aspartate periplasmic-binding protein

Genes in the diagram
glsB, glsA, gltP, gltS, murD, glnA, murI, murC, glnQ, glnP, glnH, gltL, gltK, gltJ, gltI

Compounds and other labels in the diagram
Adenosine diphosphate; Adenosine tetraphosphate; Adenosine triphosphate; Ammonia; Ammonium; D-Glutamic acid; D-Glutamine; Hydrogen Ion; L-Alanine; L-Glutamic acid; L-Glutamine; Phosphate; Sodium; UDP-N-acetylmuraminate; UDP-N-acetylmuramoyl-L-alanine; UDP-N-acetylmuramoyl-L-alanyl-D-glutamate; UDP-N-acetylmuramoylalanine--D-glutamate ligase; Water

Description
L-Glutamine is transported into the cytoplasm through a glutamine ABC transporter. Once inside, L-glutamine is metabolized with glutaminase to produce an L-glutamic acid. This process can be reversed through a glutamine synthetase resulting in L-glutamine. L-glutamic acid can also be transported into the cytoplasm through various methods: a glutamate/aspartate:H+ symporter GltP, a glutamate:sodium symporter, or a glutamate/aspartate ABC transporter. L-Glutamic acid can proceed to L-glutamate metabolism or it can undergo a reversible reaction through a glutamate racemase resulting in D-glutamic acid. This compound can also be obtained from D-glutamine interacting with a glutaminase. D-Glutamic acid reacts with UDP-N-acetylmuramoyl-L-alanine through an ATP-driven UDP-N-acetylmuramoylalanine-D-glutamate ligase resulting in a UDP-N-acetylmuramoyl-L-alanyl-D-glutamate which is then integrated into peptidoglycan biosynthesis. UDP-N-acetylmuramoyl-L-alanine comes from the amino sugar and nucleotide sugar metabolism product, UDP-N-acetylmuraminate which reacts with L-alanine through an ATP-driven UDP-N-acetylmuramate-L-alanine ligase.

References
PMID 2179861, PMID 2129548, PMID 1630901, PMID 9097039, PMID 9278503, PMID 16738553, PMID 18723842, PMID 2882477, PMID 6134228, PMID 2858855, PMID 1355768, PMID 8098327, PMID 7028991, PMID 2197603, PMID 3027504, PMID 8905232